One subsystem of EMBL GEMs Rhodospirillum rubrum ATCC 11170, a genome-scale metabolic model of Rhodospirillum rubrum ATCC 11170: 3 reactions and 1 gene.
The model file names no subsystems; reactions are grouped by the subsystem or pathway that their identifiers have in BiGG, VMH, KEGG or MetaCyc, so a group may be only a fragment of its pathway.

1. Betaine-homocysteine S-methyltransferase, EC 2.1.1.5
   Glycine betaine + L-Homocysteine → L-Methionine + N,N-Dimethylglycine  (cytosol)

2. DMGDH
   FAD + H2O + N,N-Dimethylglycine ⇌ FADH2 + Formaldehyde + Sarcosine  (cytosol)

3. L-cysteine, EC 4.2.1.22
   Hydrogen sulfide + L-Serine → L-Cysteine + H2O  (cytosol)
   Genes: YP_425878.1

Subsystem: Glycine, serine and threonine metabolism